A KEGG organism pathway
Organism: Leptothrix cholodnii (Prokaryotes > Bacteria > Betaproteobacteria > Leptothrix)
Derived from the reference map by orthology, which does not show that the pathway is active here.

[Reaction sequence 1]
Step 1: UDP-glucose => UDP-glucuronate. UDP-glucose + H2O + 2 NAD+ <=> UDP-glucuronate + 2 NADH + 2 H+ (R00286, EC 1.1.1.22). Catalysed by UDPglucose 6-dehydrogenase: Lcho_2323.
Step 2: UDP-glucuronate <=> UDP-D-galacturonate (R01385, EC 5.1.3.6). Catalysed by UDP-glucuronate 4-epimerase: Lcho_2294, Lcho_3079.

[Further reactions]
* L-Gulonate <=> L-Gulono-1,4-lactone. L-Gulono-1,4-lactone + H2O <=> L-Gulonate (R02933, EC 3.1.1.17). Catalysed by gluconolactonase: Lcho_0714, Lcho_1111.
* L-Ribulose 5-phosphate <=> D-Xylulose 5-phosphate (R05850, EC 5.1.3.4). Catalysed by L-ribulose-5-phosphate 4-epimerase: Lcho_3202.
* D-Glucuronolactone <=> D-Glucarate. D-Glucuronolactone + NAD+ + 2 H2O <=> D-Glucarate + NADH + H+ (R02957, EC 1.2.1.3). Catalysed by aldehyde dehydrogenase (NAD+): Lcho_0928.
* D-Glucarate <=> 5-Dehydro-4-deoxy-D-glucarate. D-Glucarate <=> 5-Dehydro-4-deoxy-D-glucarate + H2O (R02752, EC 4.2.1.40). Catalysed by glucarate dehydratase: Lcho_1118.
* 5-Dehydro-4-deoxy-D-glucarate <=> 2,5-Dioxopentanoate. 5-Dehydro-4-deoxy-D-glucarate <=> 2,5-Dioxopentanoate + H2O + CO2 (R02279, EC 4.2.1.41). Catalysed by 5-dehydro-4-deoxyglucarate dehydratase: Lcho_1117.
* 2,5-Dioxopentanoate <=> 2-Oxoglutarate. 2,5-Dioxopentanoate + NADP+ + H2O <=> 2-Oxoglutarate + NADPH + H+ (R00264, EC 1.2.1.26, 1.2.1.3). Catalysed by aldehyde dehydrogenase (NAD+): Lcho_0928; 2,5-dioxopentanoate dehydrogenase: Lcho_2460.
* D-Glucarate <=> 2-Dehydro-3-deoxy-D-glucarate. D-Glucarate <=> 2-Dehydro-3-deoxy-D-glucarate + H2O (R08056, EC 4.2.1.40). Catalysed by glucarate dehydratase: Lcho_1118.
* D-Galacturonate => D-Galactaro-1,5-lactone. D-Galacturonate + NAD+ <=> D-Galactaro-1,5-lactone + NADH + H+ (R10841, EC 1.1.1.203). Catalysed by uronate dehydrogenase: Lcho_1115.
* D-Galactarate <=> 5-Dehydro-4-deoxy-D-glucarate. D-Galactarate <=> 5-Dehydro-4-deoxy-D-glucarate + H2O (R05608, EC 4.2.1.42). Catalysed by galactarate dehydratase: Lcho_2484.

Name of this pathway: Ascorbate and aldarate metabolism - Leptothrix cholodnii
KEGG pathway lch00053
Class: Metabolism > Carbohydrate metabolism

[Modules complete in this genome]
* UDP-GlcA/GalA biosynthesis, UDP-Glc => UDP-GlcA => UDP-GalA (M00999)
